L-lysine biosynthesis via AAA pathway in Colletotrichum tanaceti

Class: Amino-acid biosynthesis. Proteins placed by automatic annotation (unreviewed entries).

Sub-pathway: L-alpha-aminoadipate from 2-oxoglutarate
Step 1 of 5: homocitrate synthase (EC 2.3.3.14). Genes: lys1 (CTA1_4195, A0A4V6DI85)
  acetyl-CoA + 2-oxoglutarate + H2O = (2R)-homocitrate + CoA + H(+) [RHEA:12929]
Step 3 of 5: homoaconitate hydratase (EC 4.2.1.36). Genes: lys-4 (CTA1_684, A0A4U6XGF9), lys4 (CTA1_13245, A0A4U6XHD7)
  (2R,3S)-homoisocitrate = cis-homoaconitate + H2O [RHEA:15485]

Sub-pathway: L-lysine from L-alpha-aminoadipate (fungal route)
Step 1 of 3: L-aminoadipate-semialdehyde dehydrogenase (EC 1.2.1.31); L-2-aminoadipate reductase (EC 1.2.1.95). Genes: lys2 (CTA1_10873, A0A4U6X4G0)
  (S)-2-amino-6-oxohexanoate + NADP(+) + H2O = L-2-aminoadipate + NADPH + 2 H(+) [RHEA:12304]
  (S)-2-amino-6-oxohexanoate + NAD(+) + H2O = L-2-aminoadipate + NADH + 2 H(+) [RHEA:12308]
  (S)-2-amino-6-oxohexanoate + AMP + diphosphate + NADP(+) = L-2-aminoadipate + NADPH + ATP + H(+) [RHEA:46936]
Step 3 of 3: saccharopine dehydrogenase (NAD(+), L-lysine-forming) (EC 1.5.1.7). Genes: CTA1_4181 (A0A4U6XU97)
  L-saccharopine + NAD(+) + H2O = L-lysine + 2-oxoglutarate + NADH + H(+) [RHEA:12440]
